One subsystem of EMBL GEMs Bacillus krulwichiae AM31D, a genome-scale metabolic model of Bacillus krulwichiae AM31D: 26 reactions and 22 genes.
The model file names no subsystems; reactions are grouped by the subsystem or pathway that their identifiers have in BiGG, VMH, KEGG or MetaCyc, so a group may be only a fragment of its pathway.

1. Acetylornithine deacetylase, EC 3.5.1.14, 3.5.1.16
   N2-Acetyl-L-ornithine + H2O => Acetate + L Ornithine  (cytosol)

2. N6 acetyl LL 2 6 diaminoheptanedioate amidohydrolase
   H2O + N6 Acetyl LL 2 6 diaminopimelate <=> LL-2,6-Diaminoheptanedioate + Acetate  (cytosol)
   Genes: WP_066150785.1

3. Ornithine carbamoyltransferase, EC 2.1.3.3
   Carbamoyl phosphate + L Ornithine <=> L-Citrulline + H+ + Phosphate  (cytosol)
   Genes: WP_066152872.1

4. Ornithine transaminase, EC 2.6.1.13
   2-Oxoglutarate + L Ornithine => L-Glutamate + L-Glutamate 5-semialdehyde  (cytosol)
   Genes: WP_066156242.1

5. Acetyl L L diaminopimelate aminotransferase
   L-Glutamate + N Acetyl L 2 amino 6 oxopimelate => 2-Oxoglutarate + N6 Acetyl LL 2 6 diaminopimelate  (cytosol)
   Genes: WP_066155969.1

6. Histidinol phosphate transaminase, EC 2.6.1.9
   L-Glutamate + 3-(Imidazol-4-yl)-2-oxopropyl phosphate => 2-Oxoglutarate + H+ + L-Histidinol phosphate  (cytosol)
   Genes: WP_066151493.1 or WP_066156807.1

7. Ornithine transacetylase, EC 2.3.1.35
   N2-Acetyl-L-ornithine + L-Glutamate <=> N-Acetyl-L-glutamate + L Ornithine  (cytosol)
   Genes: WP_066152884.1

8. Tetrahydrodipicolinate acetyltransferase, EC 2.3.1.-, 2.3.1.89
   Acetyl-CoA + H2O + 2,3,4,5-Tetrahydrodipicolinate => Coenzyme A + N Acetyl L 2 amino 6 oxopimelate  (cytosol)
   Genes: WP_066150788.1

9. Arginase, EC 3.5.3.1
   L-Arginine + H2O => Urea + L Ornithine  (cytosol)
   Genes: WP_066156036.1

10. Dihydroxy acid dehydratase  2 3 dihydroxy 3 methylpentanoate
   (R)-2,3-Dihydroxy-3-methylpentanoate => H2O + R 2 Oxo 3 methylpentanoate  (cytosol)
   Genes: WP_066153234.1

11. Isoleucine dehydrogenase, EC 1.4.1.20, 1.4.1.9
   H2O + L-Isoleucine + Nicotinamide adenine dinucleotide <=> H+ + Nicotinamide adenine dinucleotide - reduced + Ammonium + R 2 Oxo 3 methylpentanoate  (cytosol)
   Genes: WP_066159155.1

12. 2 3 diketo 5 methylthiopentyl 1 phosphate enolase, EC 3.1.3.77, 5.3.2.5
   2,3-diketo-5-methylthio-1-phosphopentane <=> H+ + 2 hydroxy 3 keto 5 methylthiopentenyl 1 phosphate  (cytosol)
   Genes: WP_066154094.1

13. 2 hydroxy 3 keto 5 methylthiopentenyl 1 phosphate phophatase
   H2O + 2 hydroxy 3 keto 5 methylthiopentenyl 1 phosphate => H+ + Phosphate + 1 2 dihydroxy 3 keto 5 methylthiopentene  (cytosol)
   Genes: WP_066154097.1

14. Imidazole glycerol 3 phosphate synthase, EC 2.4.2.-, 4.1.3.-, 4.3.2.
   L-Glutamine + 5-[(5-phospho-1-deoxyribulos-1-ylamino)methylideneamino]-1-(5-phosphoribosyl)imidazole-4-carboxamide => 5-Amino-1-(5-Phospho-D-ribosyl)imidazole-4-carboxamide + D-erythro-1-(Imidazol-4-yl)glycerol 3-phosphate + L-Glutamate + 2 H+  (cytosol)
   Genes: WP_066156801.1

15. Imidazoleglycerol phosphate dehydratase, EC 4.2.1.19
   D-erythro-1-(Imidazol-4-yl)glycerol 3-phosphate + H+ => H2O + 3-(Imidazol-4-yl)-2-oxopropyl phosphate  (cytosol)
   Genes: WP_066156810.1

16. Imidazolonepropionase, EC 3.5.2, 3.5.2.7
   H2O + 4-Imidazolone-5-propanoate => N-Formimidoyl-L-glutamate  (cytosol)
   Genes: WP_066149820.1

17. Methylmalonate semialdehyde dehydrogenase  acylating
   Coenzyme A + Nicotinamide adenine dinucleotide + S Methylmalonate semialdehyde => CO2 + Nicotinamide adenine dinucleotide - reduced + Propanoyl-CoA  (cytosol)

18. Phosphoribosyl AMP cyclohydrolase, EC 3.5.4.19
   H+ + H2O + 1-(5-Phosphoribosyl)-AMP => 1-(5-Phosphoribosyl)-5-[(5-phosphoribosylamino)methylideneamino]imidazole-4-carboxamide  (cytosol)
   Genes: WP_066156798.1

19. 5 deoxyribos 5 ylhomocysteinase, EC 4.4.1.21
   H2O + S-Ribosyl-L-homocysteine => L-Homocysteine + D-Ribose  (cytosol)

20. O succinylhomoserine lyase  methanethiol, EC 4.2.99.9
   O-Succinyl-L-homoserine + Methanethiol => H+ + L-Methionine + Succinate  (cytosol)
   Genes: WP_066151811.1

21. L methionine R oxide  H2O2
   Hydrogen peroxide + L-Methionine => H2O + L methionine R oxide  (cytosol)
   Genes: WP_066153813.1

22. L methionine R oxide reductase  trdrd
   Reduced thioredoxin + L methionine R oxide => H2O + L-Methionine + Oxidized thioredoxin  (cytosol)
   Genes: WP_066153813.1

23. L methionine S oxide reductase  H2O2
   Hydrogen peroxide + L-Methionine => H2O + L Methionine S oxide  (cytosol)
   Genes: WP_066153816.1

24. L methionine S oxide reductase  trdrd, EC 1.8.4.13, 1.8.4.14
   Reduced thioredoxin + L Methionine S oxide => H2O + L-Methionine + Oxidized thioredoxin  (cytosol)
   Genes: WP_066153816.1

25. Tryptophanase  L cysteine, EC 4.4.1.1, 4.4.1.28, 4.4.1.8
   L-Cysteine + H2O => H+ + Hydrogen sulfide + Ammonium + Pyruvate  (cytosol)
   Genes: WP_066158548.1

26. 2 keto 4 methylthiobutyrate transamination
   L-Aspartate + 2-keto-4-methylthiobutyrate => L-Methionine + Oxaloacetate  (cytosol)
   Genes: WP_066156013.1

Subsystem: Amino acids and related molecules